MapMan bin: Protein modification > methylation > glutamate O-carboxy-methyltransferase
Species: Spirodela polyrhiza
Database: MapMan bin assignment (MapMan store resource 545)
Identifier: 18.10.3
Parent bin: Protein modification > methylation

Genes assigned to this bin (1):
- spipo17g0012000
